Carbohydrate metabolism > nucleotide sugar biosynthesis > UDP-D-glucose 4-epimerase
Olea europaea, MapMan bin assignment (PLAZA 5.0)

Identifier: 3.13.8
Parent bin: Carbohydrate metabolism > nucleotide sugar biosynthesis

Genes assigned to this bin (3):
- Oeu029778.1
- Oeu063513.1
- Oeu063514.1
